Phenylalanine, tyrosine and tryptophan biosynthesis - Aggregatibacter sp. oral taxon 513
KEGG pathway agj00400
Organism: Aggregatibacter sp. oral taxon 513 (Prokaryotes > Bacteria > other Gammaproteobacteria > Aggregatibacter)
Projected from a reference pathway through KEGG orthologs, so not all of it need apply to this organism.
Class: Metabolism > Amino acid metabolism

[Tryptophan biosynthesis, chorismate => tryptophan (module M00023, complete in this genome)]
1. Chorismate => Anthranilate. Chorismate + Ammonia <=> Anthranilate + Pyruvate + H2O (R00985, EC 4.1.3.27). Catalysed by anthranilate synthase component I: trpE (J5A60_04795); anthranilate synthase component II: J5A60_04800. Alternatively: Chorismate + L-Glutamine <=> Anthranilate + Pyruvate + L-Glutamate (R00986, EC 4.1.3.27). Catalysed by anthranilate synthase component I: trpE; anthranilate synthase component II: J5A60_04800.
2. Anthranilate <=> N-(5-Phospho-D-ribosyl)anthranilate. N-(5-Phospho-D-ribosyl)anthranilate + Diphosphate <=> Anthranilate + 5-Phospho-alpha-D-ribose 1-diphosphate (R01073, EC 2.4.2.18). Catalysed by anthranilate phosphoribosyltransferase: trpD (J5A60_04810).
3. N-(5-Phospho-D-ribosyl)anthranilate <=> 1-(2-Carboxyphenylamino)-1-deoxy-D-ribulose 5-phosphate (R03509, EC 5.3.1.24). Catalysed by indole-3-glycerol phosphate synthase / phosphoribosylanthranilate isomerase: trpCF (J5A60_04815).
4. 1-(2-Carboxyphenylamino)-1-deoxy-D-ribulose 5-phosphate <=> Indoleglycerol phosphate. 1-(2-Carboxyphenylamino)-1-deoxy-D-ribulose 5-phosphate <=> Indoleglycerol phosphate + CO2 + H2O (R03508, EC 4.1.1.48). Catalysed by indole-3-glycerol phosphate synthase / phosphoribosylanthranilate isomerase: trpCF.
5. Indoleglycerol phosphate <=> L-Tryptophan. L-Serine + Indoleglycerol phosphate <=> L-Tryptophan + D-Glyceraldehyde 3-phosphate + H2O (R02722, EC 4.2.1.20). Catalysed by tryptophan synthase alpha chain: trpA (J5A60_04890); tryptophan synthase beta chain: trpB (J5A60_04885).

[Shikimate pathway, phosphoenolpyruvate + erythrose-4P => chorismate (module M00022, partly present)]
1. Phosphoenolpyruvate + D-Erythrose 4-phosphate => 2-Dehydro-3-deoxy-D-arabino-heptonate 7-phosphate. Phosphoenolpyruvate + D-Erythrose 4-phosphate + H2O <=> 2-Dehydro-3-deoxy-D-arabino-heptonate 7-phosphate + Orthophosphate (R01826, EC 2.5.1.54). Catalysed by 3-deoxy-7-phosphoheptulonate synthase: aroG (J5A60_05245).
2. 2-Dehydro-3-deoxy-D-arabino-heptonate 7-phosphate => 3-Dehydroquinate. Reaction R03083. No gene is listed for this step.
3. 3-Dehydroquinate <=> 3-Dehydroshikimate. 3-Dehydroquinate <=> 3-Dehydroshikimate + H2O (R03084, EC 4.2.1.10). Catalysed by 3-dehydroquinate dehydratase II: aroQ (J5A60_01880).
4. 3-Dehydroshikimate <=> Shikimate. Shikimate + NADP+ <=> 3-Dehydroshikimate + NADPH + H+ (R02413, EC 1.1.1.25). Catalysed by shikimate dehydrogenase: aroE (J5A60_07495).
5. Shikimate => Shikimate 3-phosphate. Reaction R02412. No gene is listed for this step.
6. Shikimate 3-phosphate <=> 5-O-(1-Carboxyvinyl)-3-phosphoshikimate. Phosphoenolpyruvate + Shikimate 3-phosphate <=> Orthophosphate + 5-O-(1-Carboxyvinyl)-3-phosphoshikimate (R03460, EC 2.5.1.19). Catalysed by 3-phosphoshikimate 1-carboxyvinyltransferase: aroA (J5A60_06325).
7. 5-O-(1-Carboxyvinyl)-3-phosphoshikimate => Chorismate. 5-O-(1-Carboxyvinyl)-3-phosphoshikimate <=> Chorismate + Orthophosphate (R01714, EC 4.2.3.5). Catalysed by chorismate synthase: aroC (J5A60_03320).

[Phenylalanine biosynthesis, chorismate => phenylpyruvate => phenylalanine (module M00024, partly present)]
1. Chorismate <=> Prephenate (R01715, EC 5.4.99.5). Catalysed by chorismate mutase / prephenate dehydratase: J5A60_02505; chorismate mutase / prephenate dehydrogenase: tyrA (J5A60_03995).
2. Prephenate => Phenylpyruvate. Prephenate <=> Phenylpyruvate + H2O + CO2 (R01373, EC 4.2.1.51). Catalysed by chorismate mutase / prephenate dehydratase: J5A60_02505.
3. Phenylpyruvate <=> L-Phenylalanine. L-Phenylalanine + 2-Oxoglutarate <=> Phenylpyruvate + L-Glutamate (R00694, EC 2.6.1.1, 2.6.1.9). Catalysed by aspartate aminotransferase: J5A60_04715; histidinol-phosphate aminotransferase: J5A60_06320.

[Tyrosine biosynthesis, chorismate => HPP => tyrosine (module M00025, partly present)]
1. Chorismate <=> Prephenate. Reaction R01715 (J5A60_02505, tyrA), as in step 1 of module M00024.
2. Prephenate <=> 3-(4-Hydroxyphenyl)pyruvate. Prephenate + NAD+ <=> 3-(4-Hydroxyphenyl)pyruvate + CO2 + NADH + H+ (R01728, EC 1.3.1.12). Catalysed by chorismate mutase / prephenate dehydrogenase: tyrA.
3. 3-(4-Hydroxyphenyl)pyruvate <=> L-Tyrosine. L-Tyrosine + 2-Oxoglutarate <=> 3-(4-Hydroxyphenyl)pyruvate + L-Glutamate (R00734, EC 2.6.1.1, 2.6.1.9). Catalysed by aspartate aminotransferase: J5A60_04715; histidinol-phosphate aminotransferase: J5A60_06320.

[Further reactions]
- L-Arogenate => L-Phenylalanine. L-Arogenate <=> L-Phenylalanine + H2O + CO2 (R00691, EC 4.2.1.51). Catalysed by chorismate mutase / prephenate dehydratase: J5A60_02505.
- Indoleglycerol phosphate <=> Indole. Indoleglycerol phosphate <=> Indole + D-Glyceraldehyde 3-phosphate (R02340, EC 4.2.1.20). Catalysed by tryptophan synthase alpha chain: trpA; tryptophan synthase beta chain: trpB.
- Indole => L-Tryptophan. L-Serine + Indole <=> L-Tryptophan + H2O (R00674, EC 4.2.1.20). Catalysed by tryptophan synthase alpha chain: trpA; tryptophan synthase beta chain: trpB.

[Modules complete in this genome]
- Tryptophan biosynthesis, chorismate => tryptophan (M00023)
